Protein sumoylation in Kuraishia capsulata CBS 1993

Class: Protein modification. Proteins placed by automatic annotation (unreviewed entries).

Other members. Genes: KUCA_T00000850001 (W6MGY5), KUCA_T00000212001 (W6MIP5), KUCA_T00000912001 (W6MT56)
